Pentose phosphate pathway in Solilutibacter pythonis

Class: Carbohydrate degradation. Proteins placed by automatic annotation (unreviewed entries).

Sub-pathway: D-ribose 5-phosphate from D-ribulose 5-phosphate (non-oxidative stage)
Step 1 of 1: ribose-5-phosphate isomerase (EC 5.3.1.6). Genes: rpiA (EBB59_05355, A0A3M2I4Y7)
  aldehydo-D-ribose 5-phosphate = D-ribulose 5-phosphate [RHEA:14657]
